One subsystem of EMBL GEMs Spongiibacterium flavum DSM 22638, a genome-scale metabolic model of Spongiibacterium flavum DSM 22638: 19 reactions and 20 genes.
The model file names no subsystems; reactions are grouped by the subsystem or pathway that their identifiers have in BiGG, VMH, KEGG or MetaCyc, so a group may be only a fragment of its pathway.

reaction | equation | compartment | EC | gene rule | PMID
3-deoxy-D-arabino-heptulosonate 7-phosphate synthetase | D-Erythrose 4-phosphate + H2O + Phosphoenolpyruvate -> 2-Dehydro-3-deoxy-D-arabino-heptonate 7-phosphate + Phosphate | cytosol | 2.5.1.54 | WP_073180406.1 | -
3-dehydroquinate synthase | 2-Dehydro-3-deoxy-D-arabino-heptonate 7-phosphate -> 3-Dehydroquinate + Phosphate | cytosol | 4.2.3.4 | WP_073176810.1 or WP_073181677.1 | -
3-dehydroquinate dehydratase, irreversible | 3-Dehydroquinate -> 3-Dehydroshikimate + H2O | cytosol | 4.2.1.10 | WP_073181128.1 | -
Shikimate dehydrogenase | 3-Dehydroshikimate + H+ + NADPH <-> NADP+ + Shikimate | cytosol | 1.1.1.282 | WP_073176043.1 | -
Shikimate kinase | ATP + Shikimate -> ADP + H+ + Shikimate 5-phosphate | cytosol | 2.7.1.71 | WP_073181677.1 | -
3-phosphoshikimate 1-carboxyvinyltransferase | Phosphoenolpyruvate + Shikimate 5-phosphate <-> 5-O-(1-Carboxyvinyl)-3-phosphoshikimate + Phosphate | cytosol | 2.5.1.19 | WP_073180666.1 | -
Chorismate synthase | 5-O-(1-Carboxyvinyl)-3-phosphoshikimate -> Chorismate + Phosphate | cytosol | 4.2.3.5 | WP_073176521.1 | -
Anthranilate synthase | Chorismate + L-Glutamine -> Anthranilate + L-Glutamate + H+ + Pyruvate | cytosol | 4.1.3.27 | WP_073181438.1 or WP_073181442.1 or (WP_073181440.1 and WP_073181442.1) | -
Anthranilate phosphoribosyltransferase | Anthranilate + 5-Phospho-alpha-D-ribose 1-diphosphate -> Diphosphate + N-(5-Phospho-D-ribosyl)anthranilate | cytosol | 2.4.2.18 | WP_073181438.1 or WP_073181442.1 | -
Phosphoribosylanthranilate isomerase (irreversible) | N-(5-Phospho-D-ribosyl)anthranilate -> 1-(2-Carboxyphenylamino)-1-deoxy-D-ribulose 5-phosphate | cytosol | 5.3.1.24 | WP_073181434.1 | -
Indole-3-glycerol-phosphate synthase | 1-(2-Carboxyphenylamino)-1-deoxy-D-ribulose 5-phosphate + H+ -> C'-(3-Indolyl)-glycerol 3-phosphate + CO2 + H2O | cytosol | 4.1.1.48 | WP_073181434.1 or WP_073181436.1 | -
Tryptophan synthase (indoleglycerol phosphate) | C'-(3-Indolyl)-glycerol 3-phosphate + L-Serine -> Glyceraldehyde 3-phosphate + H2O + L-Tryptophan | cytosol | 4.2.1.20 | WP_073181430.1 or (WP_073181430.1 and WP_073181432.1) | -
Tryptophan synthase (indoleglycerol phosphate) | C'-(3-Indolyl)-glycerol 3-phosphate -> Glyceraldehyde 3-phosphate + Indole | cytosol | 4.2.1.20 | WP_073181430.1 | -
Tryptophan synthase (indole) | Indole + L-Serine -> H2O + L-Tryptophan | cytosol | 4.2.1.20 | WP_073181432.1 | -
Phenylalanine transaminase | 2-Oxoglutarate + L-Phenylalanine <-> L-Glutamate + Phenylpyruvate | cytosol | 2.6.1.9 | WP_073179091.1 or WP_073180401.1 or WP_073180591.1 or WP_073181951.1 | -
Tyrosine transaminase | 2-Oxoglutarate + L-Tyrosine <-> 3-(4-Hydroxyphenyl)pyruvate + L-Glutamate | cytosol | 2.6.1.1, 2.6.1.5, 2.6.1.57 | WP_073179091.1 or WP_073180401.1 or WP_073180591.1 or WP_073181951.1 | -
Chorismate mutase | Chorismate -> Prephenate | cytosol | 5.4.99.5 | WP_073180399.1 or WP_073180406.1 | -
Prephenate dehydrogenase | NAD+ + Prephenate -> 3-(4-Hydroxyphenyl)pyruvate + CO2 + NADH | cytosol | 1.3.1.12 | WP_073180404.1 | -
Prephenate dehydratase | H+ + Prephenate -> CO2 + H2O + Phenylpyruvate | cytosol | 4.2.1.91 | WP_073180399.1 | -

Genes: WP_073181438.1, WP_073181442.1, WP_073181440.1, WP_073180399.1, WP_073180406.1, WP_073176521.1, WP_073176810.1, WP_073181677.1, WP_073181128.1, WP_073181434.1, WP_073181436.1, WP_073179091.1, WP_073180401.1, WP_073180591.1, WP_073181951.1, WP_073180404.1, WP_073180666.1, WP_073176043.1, WP_073181430.1, WP_073181432.1

Subsystem: Tyrosine, Tryptophan, and Phenylalanine Metabolism